One subsystem of Alloclostridium_intestinigallinarum_corn_gapFilled_adapted (ParkinsonLab/Chicken_microbiome), a genome-scale metabolic model of Candidatus Alloclostridium intestinigallinarum: 8 reactions and 10 genes.

1. L-Glutamine amidohydrolase, EC 6.3.5.4
   H2O + L-Glutamine => NH3 + L-Glutamate  (cytosol)
   Genes: (k141_118_1289_2347 or k141_335_2318_3124 or k141_706_1549_647) and k141_901_1756_293
   KEGG R00256; MetaNetX MNXR100030

2. Acetyl-CoA:L-glutamate N-acetyltransferase, EC 2.3.1.1
   Acetyl-CoA + L-Glutamate => H+ + CoA + N-Acetyl-L-glutamate  (cytosol)
   Genes: k141_111_1_1035 or k141_643_1_1059
   KEGG R00259; MetaNetX MNXR95259

3. ATP:N-acetyl-L-glutamate 5-phosphotransferase, EC 2.7.2.8
   ATP + N-Acetyl-L-glutamate <=> ADP + n-acetylglutamyl-phosphate  (cytosol)
   Genes: k141_643_1076_1708
   KEGG R02649; MetaNetX MNXR95256

4. N-acetyl-L-glutamate-5-semialdehyde:NADP+ 5-oxidoreductase (phosphrylating), EC 1.2.1.38
   Phosphate + NADP + 2-Acetamido-5-oxopentanoate <=> H+ + NADPH + n-acetylglutamyl-phosphate  (cytosol)
   KEGG R03443; MetaNetX MNXR95530

5. N2-Acetyl-L-ornithine:L-glutamate N-acetyltransferase, EC 2.3.1.35
   L-Glutamate + N-Acetylornithine => N-Acetyl-L-glutamate + Ornithine  (cytosol)
   Genes: k141_111_1_1035 or k141_643_1_1059
   KEGG R02282; MetaNetX MNXR102221

6. N2-Acetyl-L-ornithine:2-oxoglutarate aminotransferase, EC 2.6.1.11, 2.6.1.69
   2-Oxoglutarate + N-Acetylornithine <=> L-Glutamate + 2-Acetamido-5-oxopentanoate  (cytosol)
   Genes: k141_1118_275_1423
   KEGG R02283; MetaNetX MNXR95388

7. L-Citrulline:L-aspartate ligase (AMP-forming), EC 6.3.4.5
   ATP + L-Aspartate + Citrulline => 2 H+ + AMP + PPi + L-Argininosuccinate  (cytosol)
   Genes: k141_313_1_1047
   MetaNetX MNXR95949

8. 2-(Nomega-L-arginino)succinate arginine-lyase (fumarate-forming), EC 4.3.2.1
   L-Argininosuccinate <=> L-Arginine + Fumarate  (cytosol)
   Genes: k141_313_1149_2405
   MetaNetX MNXR95948

Subsystem: L-arginine biosynthesis II (acetyl cycle)